AGORA2 Enterococcus gallinarum ERR2221329: Glycerophospholipid metabolism (part 1 of 2)
Organism: Enterococcus gallinarum ERR2221329
150 reactions and 23 genes.

- 14-methyl-hexa-decanoyl-ACP + Coenzyme A <=> acyl carrier protein + fa12coa,Anteiso-C17:0 CoA Anteisoheptadecanoyl-CoA in the cytosol. 14-methyl-hexa-decanoyl-ACP[acyl-carrier-protein] transferase (EC 2.3.1.180), encoded by ERR2221329.contigs.RAST.CDS.3138.
- 2-methylbutanoyl-CoA(4-) + acyl carrier protein <=> 2-methylbutanoyl-ACP,2-methylbutyryl-ACP + Coenzyme A in the cytosol. 2-methylbutanoyl-CoA[acyl-carrier-protein] transferase (EC 2.3.1.180), encoded by ERR2221329.contigs.RAST.CDS.3138.
- 12-methyl-tetra-decanoyl-ACP + Coenzyme A <=> acyl carrier protein + fa4coa,Anteiso-C15:0 CoA Anteisopentadecanoyl-CoA in the cytosol. 12-methyl-tetra-decanoyl-ACP[acyl-carrier-protein] transferase (EC 2.3.1.180), encoded by ERR2221329.contigs.RAST.CDS.3138.
- acyl carrier protein + isobutyryl-CoA(4-) <=> 2-methylpropionyl-ACP,isobutyryl-ACP + Coenzyme A in the cytosol. 2-methylpropionyl-CoA[acyl-carrier-protein] transferase (EC 2.3.1.180), encoded by ERR2221329.contigs.RAST.CDS.3138.
- 14-methyl-pentadecanoyl-ACP + Coenzyme A <=> acyl carrier protein + fa6coa,Iso-C16:0 CoA Isohexadecanoyl-CoA in the cytosol. 14-methyl-pentadecanoyl-ACP[acyl-carrier-protein] transferase (EC 2.3.1.180), encoded by ERR2221329.contigs.RAST.CDS.3138.
- 15-methyl-hexa-decanoyl-ACP + Coenzyme A <=> acyl carrier protein + fa11coa, Iso-C17:0 CoA Isoheptadecanoyl-CoA in the cytosol. 15-methyl-hexa-decanoyl-ACP[acyl-carrier-protein] transferase (EC 2.3.1.180), encoded by ERR2221329.contigs.RAST.CDS.3138.
- 13-methyl-tetra-decanoyl-ACP + Coenzyme A <=> acyl carrier protein + fa3coa,Iso-C15:0 CoA Isopentadecanoyl-CoA in the cytosol. 13-methyl-tetra-decanoyl-ACP[acyl-carrier-protein] transferase (EC 2.3.1.180), encoded by ERR2221329.contigs.RAST.CDS.3138.
- 12-methyl-tridecanoyl-ACP + Coenzyme A <=> acyl carrier protein + fa1coa,Iso-C14:0 CoA Isotetradecanoyl-CoA in the cytosol. 12-methyl-tridecanoyl-ACP[acyl-carrier-protein] transferase (EC 2.3.1.180), encoded by ERR2221329.contigs.RAST.CDS.3138.
- acyl carrier protein + Isovaleryl-CoA <=> 3-methylbutanoyl-ACP,isovaleryl-ACP + Coenzyme A in the cytosol. 3-methylbutanoyl-CoA[acyl-carrier-protein] transferase (EC 2.3.1.180), encoded by ERR2221329.contigs.RAST.CDS.3138.
- Coenzyme A + Palmitoyl-ACP (n-C16:0ACP) <=> acyl carrier protein + Palmitoyl-CoA (n-C16:0CoA) in the cytosol. hexadecanoyl-ACP[acyl-carrier-protein] transferase (EC 2.3.1.180), encoded by ERR2221329.contigs.RAST.CDS.3138.
- Coenzyme A + Octadecanoyl-ACP (n-C18:0ACP) <=> acyl carrier protein + Stearoyl-CoA (n-C18:0CoA) in the cytosol. stearyl-ACP[acyl-carrier-protein] transferase (EC 2.3.1.180), encoded by ERR2221329.contigs.RAST.CDS.3138.
- Coenzyme A + Myristoyl-ACP (n-C14:0ACP) <=> acyl carrier protein + Tetradecanoyl-CoA (n-C14:0CoA) in the cytosol. tetradecanoyl-ACP[acyl-carrier-protein] transferase (EC 2.3.1.180), encoded by ERR2221329.contigs.RAST.CDS.3138.
- 1-tetradecanoyl-sn-glycerol 3-phosphate + Tetradecanoyl-CoA (n-C14:0CoA) => Coenzyme A + 1,2-ditetradecanoyl-sn-glycerol 3-phosphate in the cytosol. myristoyl-1-acylglycerol-3-phosphate O-acyltransferase (EC 2.3.1.51), encoded by ERR2221329.contigs.RAST.CDS.1949.
- CTP + proton + 1,2-ditetradecanoyl-sn-glycerol 3-phosphate => CDP-1,2-ditetradecanoylglycerol + Diphosphate in the cytosol. CDP-diacylglycerol synthetase (n-C14:0) (EC 2.7.7.41), encoded by ERR2221329.contigs.RAST.CDS.717.
- CDP-1,2-ditetradecanoylglycerol + Glycerol 3-phosphate => CMP + proton + Phosphatidylglycerophosphate (ditetradecanoyl, n-C14:0) in the cytosol. Phosphatidylglycerol synthase (n-C14:0) (EC 2.7.8.5), encoded by ERR2221329.contigs.RAST.CDS.2592 or ERR2221329.contigs.RAST.CDS.2018.
- 1-octadecanoyl-sn-glycerol 3-phosphate + Stearoyl-CoA (n-C18:0CoA) => Coenzyme A + 1,2-dioctadecanoyl-sn-glycerol 3-phosphate in the cytosol. stearoyl-1-acylglycerol-3-phosphate O-acyltransferase (EC 2.3.1.51), encoded by ERR2221329.contigs.RAST.CDS.1949.
- CTP + proton + 1,2-dioctadecanoyl-sn-glycerol 3-phosphate => CDP-1,2-dioctadecanoylglycerol + Diphosphate in the cytosol. CDP-diacylglycerol synthetase (n-C18:0) (EC 2.7.7.41), encoded by ERR2221329.contigs.RAST.CDS.717.
- CDP-1,2-dioctadecanoylglycerol + Glycerol 3-phosphate => CMP + proton + Phosphatidylglycerophosphate (dioctadecanoyl, n-C18:0) in the cytosol. Phosphatidylglycerol synthase (n-C18:0) (EC 2.7.8.5), encoded by ERR2221329.contigs.RAST.CDS.2018 or ERR2221329.contigs.RAST.CDS.2592.
- Water + Phosphatidylglycerophosphate (dioctadecanoyl, n-C18:0) => Phosphatidylglycerol (dioctadecanoyl, n-C18:0) + hydrogenphosphate in the cytosol. phosphatidylglycerol phosphate phosphatase (n-C18:0) (EC 3.1.3.27), no gene assigned.
- 2 Phosphatidylglycerol (dioctadecanoyl, n-C18:0) <=> cardiolipin (tetraoctadecanoyl, n-C18:0) + Glycerol in the cytosol. stearoyl-cardiolipin synthase (EC 2.7.8.-), encoded by ERR2221329.contigs.RAST.CDS.1088 or ERR2221329.contigs.RAST.CDS.1382.
- 2 Phosphatidylglycerol (ditetradecanoyl, n-C14:0) <=> cardiolipin (tetratetradecanoyl, n-C14:0) + Glycerol in the cytosol. myristoyl-cardiolipin synthase (EC 2.7.8.-), encoded by ERR2221329.contigs.RAST.CDS.1382 or ERR2221329.contigs.RAST.CDS.1088.
- 2 Phosphatidylglycerol (dihexadecanoyl, n-C16:0) <=> cardiolipin (tetrahexadecanoyl, n-C16:0) + Glycerol in the cytosol. palmitoyl-cardiolipin synthase (EC 2.7.8.-), encoded by ERR2221329.contigs.RAST.CDS.1382 or ERR2221329.contigs.RAST.CDS.1088.
- 2 Phosphatidylglycerol (12-methyl-tetradecanoyl, anteiso-C15) <=> cardiolipin (12-methyl-tetradecanoyl, anteiso-C15) + Glycerol in the cytosol. anteisopentadecanoyl-cardiolipin synthase (EC 2.7.8.-), encoded by ERR2221329.contigs.RAST.CDS.1382 or ERR2221329.contigs.RAST.CDS.1088.
- 2 Phosphatidylglycerol (14-methyl-hexadecanoyl, anteiso-C17) <=> cardiolipin (14-methyl-hexadecanoyl, anteiso-C17) + Glycerol in the cytosol. anteisoheptadecanoyl-cardiolipin synthase (EC 2.7.8.-), encoded by ERR2221329.contigs.RAST.CDS.1382 or ERR2221329.contigs.RAST.CDS.1088.
- 2 Phosphatidylglycerol (12-methyltridecanoyl, iso-C14) <=> cardiolipin (12-methyl-tridecanoyl, iso-C14) + Glycerol in the cytosol. isotetradecanoyl-cardiolipin synthase (EC 2.7.8.-), encoded by ERR2221329.contigs.RAST.CDS.1382 or ERR2221329.contigs.RAST.CDS.1088.
- 2 Phosphatidylglycerol (13-methyltetradecanoyl, iso-C15) <=> cardiolipin (13-methyl-tetradecanoyl, iso-C15) + Glycerol in the cytosol. isopentadecanoyl-cardiolipin synthase (EC 2.7.8.-), encoded by ERR2221329.contigs.RAST.CDS.1088 or ERR2221329.contigs.RAST.CDS.1382.
- 2 Phosphatidylglycerol (14-methylpentadecanoyl, iso-C16) <=> cardiolipin (14-methyl-pentadecanoyl, iso-C16) + Glycerol in the cytosol. isohexadecanoyl-cardiolipin synthase (EC 2.7.8.-), encoded by ERR2221329.contigs.RAST.CDS.1088 or ERR2221329.contigs.RAST.CDS.1382.
- 2 Phosphatidylglycerol (15-methyl-hexadecanoyl, iso-C17) <=> cardiolipin (15-methyl-hexadecanoyl, iso-C17) + Glycerol in the cytosol. isoheptadecanoyl-cardiolipin synthase (EC 2.7.8.-), encoded by ERR2221329.contigs.RAST.CDS.1088 or ERR2221329.contigs.RAST.CDS.1382.
- Glycerol + Nicotinamide adenine dinucleotide => glycerone + proton + Nicotinamide adenine dinucleotide - reduced in the cytosol. Glycerol dehydrogenase (EC 1.1.1.6), encoded by ERR2221329.contigs.RAST.CDS.2518 or ERR2221329.contigs.RAST.CDS.1549 or ERR2221329.contigs.RAST.CDS.277 or ERR2221329.contigs.RAST.CDS.960.
- ATP + Glycerol => ADP + Glycerol 3-phosphate + proton in the cytosol. Glycerol Kinase (EC 2.7.1.30), encoded by ERR2221329.contigs.RAST.CDS.321.
- Dodecanoyl-ACP (n-C12:0ACP) + Glycerol 3-phosphate => 1-acyl-sn-glycerol 3-phosphate(2-) + acyl carrier protein in the cytosol. glycerol-3-phosphate acyltransferase (C12:0) (EC 2.3.1.15), encoded by ERR2221329.contigs.RAST.CDS.1973 and ERR2221329.contigs.RAST.CDS.2309.
- 1-acyl-sn-glycerol 3-phosphate(2-) + Dodecanoyl-ACP (n-C12:0ACP) => acyl carrier protein + 1,2-didodecanoyl-sn-glycerol 3-phosphate in the cytosol. 1-tetradecanoyl-sn-glycerol 3-phosphate O-acyltransferase (n-C12:0) (EC 2.3.1.51), encoded by ERR2221329.contigs.RAST.CDS.1949.
- CTP + proton + 1,2-didodecanoyl-sn-glycerol 3-phosphate => CDP-1,2-didodecanoylglycerol + Diphosphate in the cytosol. CDP-diacylglycerol synthetase (n-C12:0) (EC 2.7.7.41), encoded by ERR2221329.contigs.RAST.CDS.717.
- CDP-1,2-didodecanoylglycerol + Glycerol 3-phosphate => CMP + proton + Phosphatidylglycerophosphate (didodecanoyl, n-C12:0) in the cytosol. Phosphatidylglycerol synthase (n-C12:0) (EC 2.7.8.5), encoded by ERR2221329.contigs.RAST.CDS.2018 or ERR2221329.contigs.RAST.CDS.2592.
- 1-acyl-sn-glycerol 3-phosphate(2-) + Water => laurate + Glycerol 3-phosphate + proton in the cytosol. Lysophospholipase L1 (2-acylglycerophosphotidate, n-C12:0) (EC 3.1.1.5), encoded by ERR2221329.contigs.RAST.CDS.517.
- Glycerol 3-phosphate + Myristoyl-ACP (n-C14:0ACP) => 1-tetradecanoyl-sn-glycerol 3-phosphate + acyl carrier protein in the cytosol. glycerol-3-phosphate acyltransferase (C14:0) (EC 2.3.1.15), encoded by ERR2221329.contigs.RAST.CDS.1973 and ERR2221329.contigs.RAST.CDS.2309.
- 1-tetradecanoyl-sn-glycerol 3-phosphate + Myristoyl-ACP (n-C14:0ACP) => acyl carrier protein + 1,2-ditetradecanoyl-sn-glycerol 3-phosphate in the cytosol. 1-tetradecanoyl-sn-glycerol 3-phosphate O-acyltransferase (n-C14:0) (EC 2.3.1.51), encoded by ERR2221329.contigs.RAST.CDS.1949.
- 1-tetradecanoyl-sn-glycerol 3-phosphate + Water => Glycerol 3-phosphate + proton + tetradecanoate (n-C14:0) in the cytosol. Lysophospholipase L1 (2-acylglycerophosphotidate, n-C14:0) (EC 3.1.1.5), encoded by ERR2221329.contigs.RAST.CDS.517.
- Glycerol 3-phosphate + cis-tetradec-7-enoyl-[acyl-carrier protein] (n-C14:1) => 1-tetradec-7-enoyl-sn-glycerol 3-phosphate + acyl carrier protein in the cytosol. glycerol-3-phosphate acyltransferase (C14:1) (EC 2.3.1.15), encoded by ERR2221329.contigs.RAST.CDS.1973 and ERR2221329.contigs.RAST.CDS.2309.
- 1-tetradec-7-enoyl-sn-glycerol 3-phosphate + cis-tetradec-7-enoyl-[acyl-carrier protein] (n-C14:1) => acyl carrier protein + 1,2-ditetradec-7-enoyl-sn-glycerol 3-phosphate in the cytosol. 1-tetradec-7-enoyl-sn-glycerol 3-phosphate O-acyltransferase (n-C14:1) (EC 2.3.1.51), encoded by ERR2221329.contigs.RAST.CDS.1949.
- CTP + proton + 1,2-ditetradec-7-enoyl-sn-glycerol 3-phosphate => CDP-1,2-ditetradec-7-enoylglycerol + Diphosphate in the cytosol. CDP-diacylglycerol synthetase (n-C14:1) (EC 2.7.7.41), encoded by ERR2221329.contigs.RAST.CDS.717.
- CDP-1,2-ditetradec-7-enoylglycerol + Glycerol 3-phosphate => CMP + proton + Phosphatidylglycerophosphate (ditetradec-7-enoyl, n-C14:1) in the cytosol. Phosphatidylglycerol synthase (n-C14:1) (EC 2.7.8.5), encoded by ERR2221329.contigs.RAST.CDS.2592 or ERR2221329.contigs.RAST.CDS.2018.
- 1-tetradec-7-enoyl-sn-glycerol 3-phosphate + Water => Glycerol 3-phosphate + proton + tetradecenoate (n-C14:1) in the cytosol. Lysophospholipase L1 (2-acylglycerophosphotidate, n-C14:1) (EC 3.1.1.5), encoded by ERR2221329.contigs.RAST.CDS.517.
- Glycerol 3-phosphate + Palmitoyl-ACP (n-C16:0ACP) => 1-hexadecanoyl-sn-glycerol 3-phosphate + acyl carrier protein in the cytosol. glycerol-3-phosphate acyltransferase (C16:0) (EC 2.3.1.15), encoded by ERR2221329.contigs.RAST.CDS.1973 and ERR2221329.contigs.RAST.CDS.2309.
- 1-hexadecanoyl-sn-glycerol 3-phosphate + Palmitoyl-CoA (n-C16:0CoA) => Coenzyme A + 1,2-dihexadecanoyl-sn-glycerol 3-phosphate in the cytosol. palmitoyl-1-acylglycerol-3-phosphate O-acyltransferase (EC 2.3.1.51), encoded by ERR2221329.contigs.RAST.CDS.1949.
- CTP + proton + 1,2-dihexadecanoyl-sn-glycerol 3-phosphate => CDP-1,2-dihexadecanoylglycerol + Diphosphate in the cytosol. CDP-diacylglycerol synthetase (n-C16:0) (EC 2.7.7.41), encoded by ERR2221329.contigs.RAST.CDS.717.
- CDP-1,2-dihexadecanoylglycerol + Glycerol 3-phosphate => CMP + proton + Phosphatidylglycerophosphate (dihexadecanoyl, n-C16:0) in the cytosol. Phosphatidylglycerol synthase (n-C16:0) (EC 2.7.8.5), encoded by ERR2221329.contigs.RAST.CDS.2018 or ERR2221329.contigs.RAST.CDS.2592.
- 1-hexadecanoyl-sn-glycerol 3-phosphate + Palmitoyl-ACP (n-C16:0ACP) => acyl carrier protein + 1,2-dihexadecanoyl-sn-glycerol 3-phosphate in the cytosol. 1-hexadecanoyl-sn-glycerol 3-phosphate O-acyltransferase (n-C16:0) (EC 2.3.1.51), encoded by ERR2221329.contigs.RAST.CDS.1949.
- 1-hexadecanoyl-sn-glycerol 3-phosphate + Water => Glycerol 3-phosphate + proton + Hexadecanoate (n-C16:0) in the cytosol. Lysophospholipase L1 (2-acylglycerophosphotidate, n-C16:0) (EC 3.1.1.5), encoded by ERR2221329.contigs.RAST.CDS.517.
- Glycerol 3-phosphate + cis-hexadec-9-enoyl-[acyl-carrier protein] (n-C16:1) => 1-hexadec-9-enoyl-sn-glycerol 3-phosphate + acyl carrier protein in the cytosol. glycerol-3-phosphate acyltransferase (C16:1) (EC 2.3.1.15), encoded by ERR2221329.contigs.RAST.CDS.1973 and ERR2221329.contigs.RAST.CDS.2309.
- 1-hexadec-9-enoyl-sn-glycerol 3-phosphate + cis-hexadec-9-enoyl-[acyl-carrier protein] (n-C16:1) => acyl carrier protein + 1,2-dihexadec-9-enoyl-sn-glycerol 3-phosphate in the cytosol. 1-hexadec-7-enoyl-sn-glycerol 3-phosphate O-acyltransferase (n-C16:1) (EC 2.3.1.51), encoded by ERR2221329.contigs.RAST.CDS.1949.
- CTP + proton + 1,2-dihexadec-9-enoyl-sn-glycerol 3-phosphate => CDP-1,2-dihexadec-9-enoylglycerol + Diphosphate in the cytosol. CDP-diacylglycerol synthetase (n-C16:1) (EC 2.7.7.41), encoded by ERR2221329.contigs.RAST.CDS.717.
- CDP-1,2-dihexadec-9-enoylglycerol + Glycerol 3-phosphate => CMP + proton + Phosphatidylglycerophosphate (dihexadec-9-enoyl, n-C16:1) in the cytosol. Phosphatidylglycerol synthase (n-C16:1) (EC 2.7.8.5), encoded by ERR2221329.contigs.RAST.CDS.2592 or ERR2221329.contigs.RAST.CDS.2018.
- 1-hexadec-9-enoyl-sn-glycerol 3-phosphate + Water => Glycerol 3-phosphate + proton + Hexadecenoate (n-C16:1) in the cytosol. Lysophospholipase L1 (2-acylglycerophosphotidate, n-C16:1) (EC 3.1.1.5), encoded by ERR2221329.contigs.RAST.CDS.517.
- Glycerol 3-phosphate + Octadecanoyl-ACP (n-C18:0ACP) => 1-octadecanoyl-sn-glycerol 3-phosphate + acyl carrier protein in the cytosol. glycerol-3-phosphate acyltransferase (C18:0) (EC 2.3.1.15), encoded by ERR2221329.contigs.RAST.CDS.1973 and ERR2221329.contigs.RAST.CDS.2309.
- 1-octadecanoyl-sn-glycerol 3-phosphate + Octadecanoyl-ACP (n-C18:0ACP) => acyl carrier protein + 1,2-dioctadecanoyl-sn-glycerol 3-phosphate in the cytosol. 1-octadecanoyl-sn-glycerol 3-phosphate O-acyltransferase (n-C18:0) (EC 2.3.1.51), encoded by ERR2221329.contigs.RAST.CDS.1949.
- 1-octadecanoyl-sn-glycerol 3-phosphate + Water => Glycerol 3-phosphate + proton + octadecanoate (n-C18:0) in the cytosol. Lysophospholipase L1 (2-acylglycerophosphotidate, n-C18:0) (EC 3.1.1.5), encoded by ERR2221329.contigs.RAST.CDS.517.
- Glycerol 3-phosphate + cis-octadec-11-enoyl-[acyl-carrier protein] (n-C18:1) => 1-octadec-11-enoyl-sn-glycerol 3-phosphate + acyl carrier protein in the cytosol. glycerol-3-phosphate acyltransferase (C18:1) (EC 2.3.1.15), encoded by ERR2221329.contigs.RAST.CDS.1973 and ERR2221329.contigs.RAST.CDS.2309.
- 1-octadec-11-enoyl-sn-glycerol 3-phosphate + cis-octadec-11-enoyl-[acyl-carrier protein] (n-C18:1) => acyl carrier protein + 1,2-dioctadec-11-enoyl-sn-glycerol 3-phosphate in the cytosol. 1-octadec-7-enoyl-sn-glycerol 3-phosphate O-acyltransferase (n-C18:1) (EC 2.3.1.51), encoded by ERR2221329.contigs.RAST.CDS.1949.
- CTP + proton + 1,2-dioctadec-11-enoyl-sn-glycerol 3-phosphate => CDP-1,2-dioctadec-11-enoylglycerol + Diphosphate in the cytosol. CDP-diacylglycerol synthetase (n-C18:1) (EC 2.7.7.41), encoded by ERR2221329.contigs.RAST.CDS.717.
- CDP-1,2-dioctadec-11-enoylglycerol + Glycerol 3-phosphate => CMP + proton + Phosphatidylglycerophosphate (dioctadec-11-enoyl, n-C18:1) in the cytosol. Phosphatidylglycerol synthase (n-C18:1) (EC 2.7.8.5), encoded by ERR2221329.contigs.RAST.CDS.2592 or ERR2221329.contigs.RAST.CDS.2018.
- 1-octadec-11-enoyl-sn-glycerol 3-phosphate + Water => Glycerol 3-phosphate + proton + octadecenoate (n-C18:1) in the cytosol. Lysophospholipase L1 (2-acylglycerophosphotidate, n-C18:1) (EC 3.1.1.5), encoded by ERR2221329.contigs.RAST.CDS.517.
- fa4coa,Anteiso-C15:0 CoA Anteisopentadecanoyl-CoA + Glycerol 3-phosphate + proton => 1-anteisopentadecanoyl-sn-glycerol 3-phosphate (12-methyl-tetradecanoyl, anteiso-C15) + Coenzyme A in the cytosol. anteisopentadecanoyl-glycerol-3-phosphate O-acyltransferase (EC 2.3.1.15), encoded by ERR2221329.contigs.RAST.CDS.2309 and ERR2221329.contigs.RAST.CDS.1973.
- 1-anteisopentadecanoyl-sn-glycerol 3-phosphate (12-methyl-tetradecanoyl, anteiso-C15) + fa4coa,Anteiso-C15:0 CoA Anteisopentadecanoyl-CoA => Coenzyme A + proton + 1,2-dianteisopentadecanoyl-sn-glycerol 3-phosphate (12-methyl-tetradecanoyl, anteiso-C15) in the cytosol. anteisopentadecanoyl-1-acylglycerol-3-phosphate O-acyltransferase (EC 2.3.1.51), encoded by ERR2221329.contigs.RAST.CDS.1949.
- CTP + proton + 1,2-dianteisopentadecanoyl-sn-glycerol 3-phosphate (12-methyl-tetradecanoyl, anteiso-C15) => CDP-1,2-dianteisopentadecanoylglycerol (12-methyl-tetradecanoyl, anteiso-C15) + Diphosphate in the cytosol. anteisopentadecanoyl-phosphatidate cytidylyltransferase (EC 2.7.7.41), encoded by ERR2221329.contigs.RAST.CDS.717.
- CDP-1,2-dianteisopentadecanoylglycerol (12-methyl-tetradecanoyl, anteiso-C15) + Glycerol 3-phosphate => CMP + proton + Phosphatidylglycerophosphate (12-methyl-tetradecanoyl, anteiso-C15) in the cytosol. anteisopentadecanoyl-CDPdiacylglycerolsn-glycerol-3-phosphate 3-phosphatidyltransferase (EC 2.7.8.5), encoded by ERR2221329.contigs.RAST.CDS.2592 or ERR2221329.contigs.RAST.CDS.2018.
- fa12coa,Anteiso-C17:0 CoA Anteisoheptadecanoyl-CoA + Glycerol 3-phosphate => 1-anteisoheptadecanoyl-sn-glycerol 3-phosphate (14-methyl-hexadecanoyl, anteiso-C17) + Coenzyme A in the cytosol. anteisoheptadecanoyl-glycerol-3-phosphate O-acyltransferase (EC 2.3.1.15), encoded by ERR2221329.contigs.RAST.CDS.1973 and ERR2221329.contigs.RAST.CDS.2309.
- 1-anteisoheptadecanoyl-sn-glycerol 3-phosphate (14-methyl-hexadecanoyl, anteiso-C17) + fa12coa,Anteiso-C17:0 CoA Anteisoheptadecanoyl-CoA => Coenzyme A + 1,2-dianteisoheptadecanoyl-sn-glycerol 3-phosphate (14-methyl-hexadecanoyl, anteiso-C17) in the cytosol. anteisoheptadecanoyl-1-acylglycerol-3-phosphate O-acyltransferase (EC 2.3.1.51), encoded by ERR2221329.contigs.RAST.CDS.1949.
- CTP + proton + 1,2-dianteisoheptadecanoyl-sn-glycerol 3-phosphate (14-methyl-hexadecanoyl, anteiso-C17) => CDP-1,2-dianteisoheptadecanoylglycerol (14-methyl-hexadecanoyl, anteiso-C17) + Diphosphate in the cytosol. anteisoheptadecanoyl-phosphatidate cytidylyltransferase (EC 2.7.7.41), encoded by ERR2221329.contigs.RAST.CDS.717.
- CDP-1,2-dianteisoheptadecanoylglycerol (14-methyl-hexadecanoyl, anteiso-C17) + Glycerol 3-phosphate => CMP + proton + Phosphatidylglycerophosphate (14-methyl-hexadecanoyl, anteiso-C17) in the cytosol. anteisoheptadecanoyl-CDPdiacylglycerolsn-glycerol-3-phosphate 3-phosphatidyltransferase (EC 2.7.8.5), encoded by ERR2221329.contigs.RAST.CDS.2592 or ERR2221329.contigs.RAST.CDS.2018.
- Water + Phosphatidylglycerophosphate (14-methyl-hexadecanoyl, anteiso-C17) => Phosphatidylglycerol (14-methyl-hexadecanoyl, anteiso-C17) + hydrogenphosphate in the cytosol. anteisoheptadecanoyl-Phosphatidylglycerophosphate phosphohydrolase (EC 3.1.3.27), no gene assigned.
- CDP-1,2-dianteisoheptadecanoylglycerol (14-methyl-hexadecanoyl, anteiso-C17) + L-serine => CMP + proton + Phosphatidylserine (14-methyl-hexadecanoyl, anteiso-C17) in the cytosol. anteisoheptadecanoyl-CDPdiacylglycerol-serine O-phosphatidyltransferase (EC 2.7.8.8), no gene assigned.
- proton + Phosphatidylserine (14-methyl-hexadecanoyl, anteiso-C17) => Carbon dioxide + Phosphatidylethanolamine (14-methyl-hexadecanoyl, anteiso-C17) in the cytosol. anteisoheptadecanoyl-phosphatidylserine decarboxylase (EC 4.1.1.65), no gene assigned.
- Glycerol 3-phosphate + proton + fa1coa,Iso-C14:0 CoA Isotetradecanoyl-CoA => 1-isotetradecanoyl-sn-glycerol 3-phosphate (12-methyl-tridecanoyl, iso-C14) + Coenzyme A in the cytosol. isotetradecanoyl-glycerol-3-phosphate O-acyltransferase (EC 2.3.1.15), encoded by ERR2221329.contigs.RAST.CDS.2309 and ERR2221329.contigs.RAST.CDS.1973.
- 1-isotetradecanoyl-sn-glycerol 3-phosphate (12-methyl-tridecanoyl, iso-C14) + fa1coa,Iso-C14:0 CoA Isotetradecanoyl-CoA => Coenzyme A + proton + 1,2-diisotetradecanoyl-sn-glycerol 3-phosphate (12-methyl-tridecanoyl, iso-C14) in the cytosol. isotetradecanoyl-1-acylglycerol-3-phosphate O-acyltransferase (EC 2.3.1.51), encoded by ERR2221329.contigs.RAST.CDS.1949.